Cobalamine/B12 biosynthesis in Falsirhodobacter algicola PG104

Genome GCF_018279165.1 (Alphaproteobacteria); 4 of 24 orthologous groups present.

- CysG, Uroporphyrinogen-III C-methyltransferase (COG0007; EC 2.1.1.107): GR316_RS12025 (WP_211785242.1, 259 aa)
  uroporphyrinogen III + 2 S-adenosyl-L-methionine = precorrin-2 + 2 S-adenosyl-L-homocysteine + H(+)
- CobT2, Cobalamin biosynthesis cobaltochelatase CobT subunit (COG4547; EC 6.6.1.2): GR316_RS04475 (WP_211784837.1, 618 aa)
  hydrogenobyrinate a,c-diamide + Co(2+) + ATP + H2O = cob(II)yrinate a,c diamide + ADP + phosphate + 5 H(+)
- PduO, Cob(II)alamin adenosyltransferase (COG2096; EC 2.5.1.17): GR316_RS08795 (WP_249218844.1, 97 aa)
  (1) 2 cob(II)alamin + reduced [electron-transfer flavoprotein] + 2 ATP = 2 adenosylcob(III)alamin + 2 triphosphate + oxidized [electron-transfer flavoprotein] + 3 H(+). (2) 2 cob(II)yrinate a,c diamide + reduced [electron-transfer flavoprotein] + 2 ATP = 2 adenosylcob(III)yrinate a,c-diamide + 2 triphosphate + oxidized [electron-transfer flavoprotein] + 3 H(+)
- SirB, Sirohydrochlorin ferrochelatase (COG2138; EC 4.99.1.3): GR316_RS10625 (WP_211783888.1, 219 aa)
  (1) Co-sirohydrochlorin + 2 H(+) = sirohydrochlorin + Co(2+). (2) Co-precorrin-2 + 3 H(+) = precorrin-2 + Co(2+)
Not found in this genome: CobF (COG2243), CobJ (COG1010), CobM (COG2875), CobK (COG2099), CobL (COG2241), CobL (COG2242), CobH (COG2082), CobB (COG1797), CobN (COG1429), BtuR (COG2109), CobQ (COG1492), CbiB (COG1270), CobY (COG2266), CobU (COG2087), CobS (COG0368), CbiK (COG4822), CbiG (COG2073), CbiD (COG1903), CobT (COG2038), CbiZ (COG1865)
